A KEGG organism pathway
Organism: Enterobacter soli (Prokaryotes > Bacteria > Enterobacteria > Enterobacter)
Genes are placed on KEGG's reference pathway by orthology. The organism may not use every step.

Reactions:
  3-[(3aS,4S,5R,7aS)-5-Hydroxy-7a-methyl-1-oxooctahydro-1H-inden-4-yl]-3-oxopropanoyl-CoA => Acetyl-CoA + (3aS,4S,5R,7aS)-5-Hydroxy-7a-methyl-1-oxooctahydro-1H-indene-4-carboxyl-CoA. 3-[(3aS,4S,5R,7aS)-5-Hydroxy-7a-methyl-1-oxooctahydro-1H-inden-4-yl]-3-oxopropanoyl-CoA + CoA <=> (3aS,4S,5R,7aS)-5-Hydroxy-7a-methyl-1-oxooctahydro-1H-indene-4-carboxyl-CoA + Acetyl-CoA (R13479, EC 2.3.1.16). Catalysed by acetyl-CoA acyltransferase: Entas_3055, Entas_4233.
  9-Carboxy-6-methyl-3,7-dioxononanoyl-CoA => Acetyl-CoA + 7-Carboxy-4-methyl-5-oxoheptanoyl-CoA. 9-Carboxy-6-methyl-3,7-dioxononanoyl-CoA + CoA <=> 7-Carboxy-4-methyl-5-oxoheptanoyl-CoA + Acetyl-CoA (R13483, EC 2.3.1.16). Catalysed by acetyl-CoA acyltransferase: Entas_3055, Entas_4233.
  3,24-Dioxocholest-4-en-26-oyl-CoA => Propanoyl-CoA + 3-Oxochol-4-en-24-oyl-CoA. 3,24-Dioxocholest-4-en-26-oyl-CoA + CoA <=> 3-Oxochol-4-en-24-oyl-CoA + Propanoyl-CoA (R13467, EC 2.3.1.16). Catalysed by acetyl-CoA acyltransferase: Entas_3055, Entas_4233.
  3,22-Dioxochol-4-en-24-oyl-CoA => Acetyl-CoA + 3-Oxopregnene-20-carboxyl-CoA. 3,22-Dioxochol-4-en-24-oyl-CoA + CoA <=> 3-Oxopregnene-20-carboxyl-CoA + Acetyl-CoA (R13471, EC 2.3.1.16). Catalysed by acetyl-CoA acyltransferase: Entas_3055, Entas_4233.

This pathway is Steroid degradation - Enterobacter soli.
KEGG pathway eas00984
Class: Metabolism > Xenobiotics biodegradation and metabolism
